Organism: Eucalyptus grandis
Source: MapMan bin assignment (PLAZA 5.0)

Genes assigned to this bin (3):
- LOC104421257 (glucomannan 4-beta-mannosyltransferase 2)
- LOC104438577 (glucomannan 4-beta-mannosyltransferase 9)
- LOC104454116 (glucomannan 4-beta-mannosyltransferase 9)

MapMan bin: Cell wall organisation > hemicellulose > heteromannan > biosynthesis > mannan synthase activities > mannan synthase (CSLA)
Identifier: 21.2.3.1.1.1
Parent bin: Cell wall organisation > hemicellulose > heteromannan > biosynthesis > mannan synthase activities
